Organism: Jatropha curcas

Inferred computationally, by protein orthology, from the curated rice pathway; names of forms and residue numbers follow that pathway's proteins.

Steps:

1. 1-pyrroline-5-carboxylate dehydrogenase
Reaction: H2O + 1PYR-5COOH [mitochondrial matrix] + NAD+ [mitochondrial matrix] -> NADH [mitochondrial matrix] + L-Glu [mitochondrial matrix]
Catalyst: Aldehyde dehydrogenase [mitochondrial matrix], L-glutamate gamma-semialdehyde dehydrogenase (NAD+) activity (EC 1.2.1.88)
Where:
  1PYR-5COOH = (S)-1-pyrroline-5-carboxylate
  L-Glu = L-glutamate(1-)
  Aldehyde dehydrogenase = any of JcCA0219411.10, Homologues of Aldehyde dehydrogenase
  Homologues of Aldehyde dehydrogenase = any of JcCA0309581.10, JcCA0152881.20, JcCA0308491.20

Genes (4): JcCA0152881.20, JcCA0219411.10, JcCA0308491.20, JcCA0309581.10

These steps make up the pathway: Proline degradation
Plant Reactome R-JCU-1119337; GO: L-proline catabolic process (GO:0006562)

Part of: Amino acid catabolism